Organism: Janibacter alkaliphilus. Proteins placed by automatic annotation (unreviewed entries).

Other members. Genes: BJY28_002270 (A0A852XHC3)

Pathway: phytoene biosynthesis (carotenoid biosynthesis) in Janibacter alkaliphilus.
